Organism: Mus musculus (translated from human by orthology)
Evidence: text mining, prediction, high-throughput screens or automatic expansion of pathway diagrams; not curated as such by hand

Text-mined or predicted regulation:
1. Transcription factors without a cited paper, each regulates transcription of [this gene product]: E2f1 [JASPAR, PAZAR, DoRothEA confidence C]; E2f4, Ets1, Fos, Stat1, Tal1, Tfap2c [PAZAR, DoRothEA confidence D]; Egr1 [ENCODE-proximal]

Target: Ppp3cb
Identifier: P48453
Protein name: Serine/threonine-protein phosphatase 2B catalytic subunit beta isoform